Pathway: Styrene degradation - Paraburkholderia sprentiae
KEGG pathway pspw00643
Organism: Paraburkholderia sprentiae (Prokaryotes > Bacteria > Betaproteobacteria > Paraburkholderia)
Derived from the reference map by orthology, which does not show that the pathway is active here.
Class: Metabolism > Xenobiotics biodegradation and metabolism

Reactions
* Homogentisate => 4-Maleylacetoacetate. Homogentisate + Oxygen <=> 4-Maleylacetoacetate (R02519, EC 1.13.11.5). Catalysed by homogentisate 1,2-dioxygenase: hmgA (BJG93_10175), hmgA (BJG93_23965).
* 4-Maleylacetoacetate <=> 4-Fumarylacetoacetate (R03181, EC 5.2.1.2). Catalysed by maleylacetoacetate isomerase: maiA (BJG93_32545), maiA (BJG93_11125).
* 4-Fumarylacetoacetate => Fumarate + Acetoacetate. Acetoacetate + Fumarate <=> 4-Fumarylacetoacetate + H2O (R01364, EC 3.7.1.2). Catalysed by fumarylacetoacetase: fahA (BJG93_23960); fumarylacetoacetate (FAA) hydrolase: BJG93_11505.
* Acrylamide => Acrylic acid. Acrylic acid + Ammonia <=> Acrylamide + H2O (R05551, EC 3.5.1.4). Catalysed by amidase: BJG93_12045, BJG93_05505, BJG93_25245, BJG93_25265.
* 2-Phenylacetamide => Phenylacetic acid. 2-Phenylacetamide + H2O <=> Phenylacetic acid + Ammonia (R02540, EC 3.5.1.4). Catalysed by amidase: BJG93_12045, BJG93_05505, BJG93_25245, BJG93_25265.
* Phenylacetonitrile => Phenylacetic acid. Phenylacetonitrile + 2 H2O <=> Phenylacetic acid + Ammonia (R07855, EC 3.5.5.1). Catalysed by nitrilase: BJG93_31145.
